Alginate biosynthesis in Phyllobacterium brassicacearum

Class: Glycan biosynthesis. Proteins placed by automatic annotation (unreviewed entries).

Other members. Genes: CU102_10770 (A0A2P7BQL7)
